Glycogen biosynthesis in Thermobifida cellulosilytica TB100

Class: Glycan biosynthesis. Proteins placed by automatic annotation (unreviewed entries).

Member: maltokinase (EC 2.7.1.175). Genes: AC529_18395 (A0A147KDF1), AC529_07000 (A0A147KJJ6)
  D-maltose + ATP = alpha-maltose 1-phosphate + ADP + H(+) [RHEA:31915]
Other members. Genes: glgB (AC529_18400, A0A147KDD7)
